MapMan bin: Protein homeostasis > proteolysis > serine-type peptidase activities
Species: Hordeum vulgare
Database: MapMan bin assignment (PLAZA 5.0)
Identifier: 19.4.2
Parent bin: Protein homeostasis > proteolysis
Child terms with annotated genes: Protein homeostasis > proteolysis > serine-type peptidase activities > S8-class protease (subtilisin) families (28); Protein homeostasis > proteolysis > serine-type peptidase activities > S9-class plastidial glutamyl peptidase (CGEP) (2); Protein homeostasis > proteolysis > serine-type peptidase activities > S10-class serine carboxypeptidase (SCPL) (60); Protein homeostasis > proteolysis > serine-type peptidase activities > S1-class protease (Deg) (11); Protein homeostasis > proteolysis > serine-type peptidase activities > S16-class protease (LON) (8); Protein homeostasis > proteolysis > serine-type peptidase activities > S49-class plastidial protease (SppA) (1); Protein homeostasis > proteolysis > serine-type peptidase activities > S54-class protease (RBL)) (18); Protein homeostasis > proteolysis > serine-type peptidase activities > S28-class serine carboxypeptidase (9); Protein homeostasis > proteolysis > serine-type peptidase activities > mitochondrion Clp-type protease complex (4); Protein homeostasis > proteolysis > serine-type peptidase activities > chloroplast Clp-type protease complex (15)

Protein homeostasis > proteolysis > serine-type peptidase activities > S8-class protease (subtilisin) families (28):
Horvu_MOREX_1H01G480700, Horvu_MOREX_2H01G567300, Horvu_MOREX_2H01G577300, Horvu_MOREX_2H01G632200, Horvu_MOREX_3H01G412400, Horvu_MOREX_3H01G450900, Horvu_MOREX_3H01G508500, Horvu_MOREX_3H01G514100, Horvu_MOREX_3H01G580100, Horvu_MOREX_4H01G084600, Horvu_MOREX_4H01G357700, Horvu_MOREX_4H01G388600, Horvu_MOREX_4H01G421400, Horvu_MOREX_4H01G460400, Horvu_MOREX_5H01G033400, Horvu_MOREX_5H01G355200, Horvu_MOREX_5H01G414900, Horvu_MOREX_5H01G480800, Horvu_MOREX_5H01G578800, Horvu_MOREX_6H01G217600, Horvu_MOREX_6H01G379400, Horvu_MOREX_6H01G512100, Horvu_MOREX_7H01G136200, Horvu_MOREX_7H01G157800, Horvu_MOREX_7H01G252200,
Horvu_MOREX_7H01G533400, Horvu_MOREX_7H01G583000, Horvu_MOREX_7H01G655300

Protein homeostasis > proteolysis > serine-type peptidase activities > S9-class plastidial glutamyl peptidase (CGEP) (2):
Horvu_MOREX_2H01G101400, Horvu_MOREX_4H01G292400

Protein homeostasis > proteolysis > serine-type peptidase activities > S10-class serine carboxypeptidase (SCPL) (60):
Horvu_MOREX_2H01G677400, Horvu_MOREX_6H01G470900, Horvu_MOREX_1H01G330500, Horvu_MOREX_2H01G594700, Horvu_MOREX_7H01G649600, Horvu_MOREX_7H01G170300, Horvu_MOREX_1H01G596200, Horvu_MOREX_3H01G603300, Horvu_MOREX_5H01G402200, Horvu_MOREX_4H01G498700, Horvu_MOREX_2H01G549500, Horvu_MOREX_2H01G594900, Horvu_MOREX_4H01G413100, Horvu_MOREX_3H01G406100, Horvu_MOREX_1H01G497300, Horvu_MOREX_5H01G401200, Horvu_MOREX_6H01G471000, Horvu_MOREX_4H01G013100, Horvu_MOREX_3H01G111700, Horvu_MOREX_3H01G475500, Horvu_MOREX_6H01G535800, Horvu_MOREX_2H01G059400, Horvu_MOREX_4H01G442400, Horvu_MOREX_7H01G679300, Horvu_MOREX_3H01G164700,
Horvu_MOREX_7H01G532300, Horvu_MOREX_2H01G517000, Horvu_MOREX_5H01G470900, Horvu_MOREX_4H01G100000, Horvu_MOREX_7H01G558300, Horvu_MOREX_7H01G362100, Horvu_MOREX_4H01G165000, Horvu_MOREX_2H01G154500, Horvu_MOREX_5H01G401700, Horvu_MOREX_1H01G278300, Horvu_MOREX_2H01G399500, Horvu_MOREX_5H01G402800, Horvu_MOREX_5H01G402700, Horvu_MOREX_5H01G424000, Horvu_MOREX_6H01G045400, Horvu_MOREX_4H01G109000, Horvu_MOREX_4H01G063600, Horvu_MOREX_2H01G424300, Horvu_MOREX_5H01G401800, Horvu_MOREX_5H01G424100, Horvu_MOREX_6H01G351800, Horvu_MOREX_5H01G470600, Horvu_MOREX_7H01G134500, Horvu_MOREX_2H01G595000, Horvu_MOREX_4H01G063700,
Horvu_MOREX_2H01G044500, Horvu_MOREX_1H01G122200, Horvu_MOREX_6H01G081400, Horvu_MOREX_5H01G402000, Horvu_MOREX_3H01G217700, Horvu_MOREX_2H01G154700, Horvu_MOREX_5H01G402500, Horvu_MOREX_6H01G243000, Horvu_MOREX_3H01G539700, Horvu_MOREX_3H01G217800

Protein homeostasis > proteolysis > serine-type peptidase activities > S1-class protease (Deg) (11):
Horvu_MOREX_1H01G580700, Horvu_MOREX_6H01G474000, Horvu_MOREX_1H01G409300, Horvu_MOREX_7H01G220200, Horvu_MOREX_3H01G631300, Horvu_MOREX_5H01G039600, Horvu_MOREX_1H01G129800, Horvu_MOREX_4H01G096300, Horvu_MOREX_6H01G425800, Horvu_MOREX_2H01G480600, Horvu_MOREX_1H01G426900

Protein homeostasis > proteolysis > serine-type peptidase activities > S16-class protease (LON) (8):
Horvu_MOREX_4H01G252800, Horvu_MOREX_2H01G101300, Horvu_MOREX_4H01G105300, Horvu_MOREX_6H01G085400, Horvu_MOREX_5H01G484600, Horvu_MOREX_1H01G487500, Horvu_MOREX_3H01G424400, Horvu_MOREX_2H01G315000

Protein homeostasis > proteolysis > serine-type peptidase activities > S49-class plastidial protease (SppA) (1):
Horvu_MOREX_6H01G446000

Protein homeostasis > proteolysis > serine-type peptidase activities > S54-class protease (RBL)) (18):
Horvu_MOREX_3H01G075800, Horvu_MOREX_2H01G038300, Horvu_MOREX_5H01G391400, Horvu_MOREX_2H01G158600, Horvu_MOREX_2H01G581200, Horvu_MOREX_3H01G444600, Horvu_MOREX_7H01G344500, Horvu_MOREX_1H01G204300, Horvu_MOREX_4H01G183300, Horvu_MOREX_1H01G394100, Horvu_MOREX_3H01G557800, Horvu_MOREX_5H01G542000, Horvu_MOREX_3H01G480600, Horvu_MOREX_1H01G306300, Horvu_MOREX_4H01G514500, Horvu_MOREX_5H01G475900, Horvu_MOREX_3H01G244000, Horvu_MOREX_3H01G247700

Protein homeostasis > proteolysis > serine-type peptidase activities > S28-class serine carboxypeptidase (9):
- Horvu_MOREX_1H01G055200
- Horvu_MOREX_1H01G297900
- Horvu_MOREX_1H01G298000
- Horvu_MOREX_3H01G449400
- Horvu_MOREX_4H01G007600
- Horvu_MOREX_4H01G145400
- Horvu_MOREX_7H01G538600
- Horvu_MOREX_7H01G683700
- Horvu_MOREX_7H01G683800

Protein homeostasis > proteolysis > serine-type peptidase activities > mitochondrion Clp-type protease complex (4):
Horvu_MOREX_1H01G524000, Horvu_MOREX_6H01G278500, Horvu_MOREX_3H01G563200, Horvu_MOREX_7H01G078500

Protein homeostasis > proteolysis > serine-type peptidase activities > chloroplast Clp-type protease complex (15):
Horvu_MOREX_1H01G613200, Horvu_MOREX_2H01G424500, Horvu_MOREX_4H01G255300, Horvu_MOREX_4H01G353000, Horvu_MOREX_5H01G484000, Horvu_MOREX_3H01G446400, Horvu_MOREX_4H01G228500, Horvu_MOREX_1H01G325800, Horvu_MOREX_2H01G430900, Horvu_MOREX_Un01G001600, Horvu_MOREX_4H01G091300, Horvu_MOREX_4H01G289700, Horvu_MOREX_3H01G250600, Horvu_MOREX_5H01G185000, Horvu_MOREX_3H01G273500
